Corynebacterium-Pseudopelargi (paromita98/RECONSTRUCTION-OF-GENOME-SCALE-METABOLIC-MODEL): glucosinolate biosynthesis from homomethionine
Organism: Corynebacterium pseudopelargi
7 reactions and 1 gene.

1. L-Cysteine hydrogen-sulfide-lyase (deaminating; pyruvate-forming) (rxn00566_c0), EC 4.4.1.1, 4.2.1.15
   H2O + L-Cysteine => H+ + Pyruvate + NH3 + H2S  (cytosol)
   Genes: NZ_CP033898_1_538592_539713

2. L-Cystine L-Cysteine-lyase (deaminating) (rxn01735_c0), EC 4.4.1.1, 4.2.1.15
   H2O + L-Cystine <=> Pyruvate + NH3 + Thiocysteine  (cytosol)
   Genes: NZ_CP033898_1_538592_539713

3. Cystathionine L-homocysteine-lyase (deaminating) (rxn00950_c0), EC 4.4.1.13, 4.4.1.6, 4.4.1.8
   H2O + Cystathionine => Pyruvate + NH3 + Homocysteine  (cytosol)

4. Selenocystathionine L-homocysteine-lyase (deaminating) (rxn03379_c0), EC 4.4.1.13, 4.4.1.6, 4.4.1.8
   H2O + Selenocystathionine => Pyruvate + NH3 + Selenohomocysteine  (cytosol)

5. S-Alkyl-L-cysteine alkylthiol-lyase (deaminating) (rxn06282_c0), EC 4.4.1.13, 4.4.1.6, 4.4.1.8
   H2O + H+ + S-Alkyl-L-cysteine => Pyruvate + NH3 + Alkyl thiol  (cytosol)

6. RS-CH2-CH(NH3+)COO- thiol-lyase (deaminating) (rxn06404_c0), EC 4.4.1.13, 4.4.1.6, 4.4.1.8
   H2O + H+ + S-Aryl-L-cysteine => Pyruvate + NH3 + RSH  (cytosol)

7. L-cystathionine L-homocysteine-lyase (deaminating; pyruvate-forming) (rxn15166_c0), EC 4.4.1.13, 4.4.1.6, 4.4.1.8
   H2O + (2R)-2-azaniumyl-4-{[(2R)-2-azaniumyl-2-carboxylatoethyl]sulfanyl}butanoate => Pyruvate + NH3 + Homocysteine  (cytosol)